MapMan bin: Cell cycle organisation > mitosis and meiosis > meiotic recombination > meiotic double strand break processing > ssDNA endonuclease (COM1/SAE2)
Species: Carica papaya
Database: MapMan bin assignment (PLAZA 5.0)
Identifier: 13.3.5.3.3
Parent bin: Cell cycle organisation > mitosis and meiosis > meiotic recombination > meiotic double strand break processing

Genes assigned to this bin (1):
- Cpa.g.sc234.10
